# Multi-process regulation > pyrophosphate homeostasis

Organism: Chenopodium quinoa
Source: MapMan bin assignment (PLAZA 5.0)

Multi-process regulation > pyrophosphate homeostasis > cytosolic pyrophosphatase (8):
AUR62042119, LOC110682516, LOC110685822, LOC110714304, LOC110722795, LOC110731462, LOC110732333, LOC110734722

Multi-process regulation > pyrophosphate homeostasis > plastidial pyrophosphatase (2):
AUR62026678 AUR62040586

Multi-process regulation > pyrophosphate homeostasis > proton-translocating pyrophosphatase (VHP1) (3):
LOC110698623, AUR62011208, LOC110703212

Identifier: 27.6
Parent bin: Multi-process regulation
Child terms with annotated genes: Multi-process regulation > pyrophosphate homeostasis > cytosolic pyrophosphatase (8); Multi-process regulation > pyrophosphate homeostasis > plastidial pyrophosphatase (2); Multi-process regulation > pyrophosphate homeostasis > proton-translocating pyrophosphatase (VHP1) (3)
